A KEGG organism pathway
Organism: Aliarcobacter butzleri RM4018 (Prokaryotes > Bacteria > Campylobacterota > Aliarcobacter)
Projected from a reference pathway through KEGG orthologs, so not all of it need apply to this organism.

Genes:
  cysE (Abu_0963): serine acetyltransferase [K00640; EC 2.3.1.30]
  Abu_1807: alginate O-acetyltransferase complex protein AlgI [K19294]

The pathway described above: Exopolysaccharide biosynthesis - Aliarcobacter butzleri RM4018
KEGG pathway abu00543
Class: Metabolism > Glycan biosynthesis and metabolism
